O-Antigen repeat unit biosynthesis - Mycobacterium simiae
KEGG pathway msim00542
Organism: Mycobacterium simiae (Prokaryotes > Bacteria > Actinomycetota > Mycobacterium)
The steps and any description are KEGG's general ones. This genome's genes are matched to them by orthology.
Class: Metabolism > Glycan biosynthesis and metabolism

O-antigen is a repetitive glycan polymer synthesized as the most variable part in the lipopolysaccharide (LPS) biosynthesis (map00541). Structural diversity of O-antigen repeat units results from genetic diversity as summarized here for completely sequenced Escherichia coli genomes, many of which are for pathogenic strains.

## Genes
wecA (MSIM_39690): decaprenyl-phosphate N-acetylglucosaminephosphotransferase [K02851; EC 2.7.8.33, 2.7.8.35]
